Streptococcus pneumoniae TIGR4: enzymatic reactions outside pathways, EC 4.1

Source: SPNE170187Cyc

Reactions:
- fructose-1-phosphate <=> dihydroxyacetone phosphate + D-glyceraldehyde (EC 4.1.2.13; RXN-8631)
   enzyme: fructose-bisphosphate aldolase, encoded by SP_0605; located in cytoplasm
- H+ + carboxynorspermidine <=> norspermidine + CO2 (EC 4.1.1.96; RXN-9380)
   enzyme: carboxynorspermidine decarboxylase, encoded by SP_0920; located in cytoplasm
- D-fructose 6-phosphate <=> dihydroxyacetone + D-glyceraldehyde 3-phosphate (EC 4.1.2; RXN0-313)
   enzyme: fructose-6-phosphate aldolase, encoded by SP_0252; located in cytoplasm
